Organism: Sphingomonas xinjiangensis. Proteins placed by automatic annotation (unreviewed entries).

Member: acyl phosphate:glycerol-3-phosphate acyltransferase (EC 2.3.1.275). Genes: plsY (FHT02_002828, A0A840YR08)
  an acyl phosphate + sn-glycerol 3-phosphate = a 1-acyl-sn-glycero-3-phosphate + phosphate [RHEA:34075]
Member: phosphate acyltransferase (EC 2.3.1.274). Genes: plsX (FHT02_002432, A0A840YQH1)
  a fatty acyl-[ACP] + phosphate = an acyl phosphate + holo-[ACP] [RHEA:42292]

Pathway: phospholipid metabolism (lipid metabolism) in Sphingomonas xinjiangensis.
